L-threonine biosynthesis in Buchananella hordeovulneris

Class: Amino-acid biosynthesis. Proteins placed by automatic annotation (unreviewed entries).

Sub-pathway: L-threonine from L-aspartate
Step 1 of 5: aspartate kinase (EC 2.7.2.4). Genes: BSZ40_08845 (A0A1Q5PUB8)
  L-aspartate + ATP = 4-phospho-L-aspartate + ADP [RHEA:23776]
Step 2 of 5: aspartate-semialdehyde dehydrogenase (EC 1.2.1.11). Genes: asd (BSZ40_08850, A0A1Q5PUP8)
  L-aspartate 4-semialdehyde + phosphate + NADP(+) = 4-phospho-L-aspartate + NADPH + H(+) [RHEA:24284]
Step 3 of 5: homoserine dehydrogenase (EC 1.1.1.3). Genes: BSZ40_06195 (A0A1Q5PW53)
  L-homoserine + NAD(+) = L-aspartate 4-semialdehyde + NADH + H(+) [RHEA:15757]
  L-homoserine + NADP(+) = L-aspartate 4-semialdehyde + NADPH + H(+) [RHEA:15761]
Step 4 of 5: homoserine kinase (EC 2.7.1.39). Genes: thrB (BSZ40_06205, A0A1Q5PVX4)
  L-homoserine + ATP = O-phospho-L-homoserine + ADP + H(+) [RHEA:13985]
Step 5 of 5: threonine synthase (EC 4.2.3.1). Genes: BSZ40_06200 (A0A1Q5PVZ1)
  O-phospho-L-homoserine + H2O = L-threonine + phosphate [RHEA:10840]
